XMP biosynthesis via salvage pathway in Moritella marina ATCC 15381

Class: Purine metabolism. Proteins placed by automatic annotation (unreviewed entries).

Sub-pathway: XMP from xanthine
Step 1 of 1: xanthine phosphoribosyltransferase (EC 2.4.2.22); hypoxanthine phosphoribosyltransferase (EC 2.4.2.8). Genes: gpt (FR932_14740, A0A5J6WNX4)
  XMP + diphosphate = xanthine + 5-phospho-alpha-D-ribose 1-diphosphate [RHEA:10800]
  GMP + diphosphate = guanine + 5-phospho-alpha-D-ribose 1-diphosphate [RHEA:25424]
  IMP + diphosphate = hypoxanthine + 5-phospho-alpha-D-ribose 1-diphosphate [RHEA:17973]
